Organism: Accipiter nisus. Proteins placed by automatic annotation (unreviewed entries).

Member: aldose 1-epimerase (EC 5.1.3.3). Genes: ENSANIG00000002020.1 (A0A8B9RQH3)
  alpha-D-glucose = beta-D-glucose [RHEA:10264]
  alpha-D-galactose = beta-D-galactose [RHEA:28675]
Member: UDP-glucose--hexose-1-phosphate uridylyltransferase (EC 2.7.7.12). Genes: ENSANIG00000017976.1 (A0A8B9NSU9)
  alpha-D-galactose 1-phosphate + UDP-alpha-D-glucose = alpha-D-glucose 1-phosphate + UDP-alpha-D-galactose [RHEA:13989]
Member: UDP-glucose 4-epimerase (EC 5.1.3.2); UDP-N-acetylglucosamine 4-epimerase (EC 5.1.3.7). Genes: ENSANIG00000017456.1 (A0A8B9NNC8)
  UDP-alpha-D-glucose = UDP-alpha-D-galactose [RHEA:22168]
  UDP-N-acetyl-alpha-D-glucosamine = UDP-N-acetyl-alpha-D-galactosamine [RHEA:20517]

Pathway: galactose metabolism (carbohydrate metabolism) in Accipiter nisus.
